One subsystem of 28087.13 (emmamglass/ProbioticsAndWomensHealth), a genome-scale metabolic model of Legionella sainthelensi: 20 reactions and 18 genes.
The model file names no subsystems; reactions are grouped by the subsystem or pathway that their identifiers have in BiGG, VMH, KEGG or MetaCyc, so a group may be only a fragment of its pathway.
Gene identifiers with a prefix, such as dal:Dalk_2094, appear to be sequence matches in KEGG and can belong to other species.

1. L-2-Lysophosphatidylethanolamine aldehydohydrolase, EC 3.1.1.5
   L-1-Lysophosphatidylethanolamine + H2O ⇌ Glycerophosphoethanolamine + Carboxylic acid + H+  (cytosol)
   Genes: dal:Dalk_2094 or rhg:EXZ61_03770 or gai:IMCC3135_25225

2. 1-Acyl-sn-glycero-3-phosphoethanolamine aldehydohydrolase, EC 3.1.1.5
   L-2-Lysophosphatidylethanolamine + H2O ⇌ Carboxylic acid + H+ + Glycerophosphoethanolamine  (cytosol)
   Genes: dal:Dalk_2094 or rhg:EXZ61_03770 or gai:IMCC3135_25225

3. 2-Lysophosphatidylcholine Acylhydrolase, EC 3.1.1.5
   2-Lysolecithin + H2O ⇌ Carboxylic acid + H+ + Glycerophosphocholine  (cytosol)
   Genes: dal:Dalk_2094 or rhg:EXZ61_03770 or gai:IMCC3135_25225

4. 2-Acyl-sn-glycero-3-phosphocholine acylhydrolase, EC 3.1.1.5
   3-Lysolecithin + H2O ⇌ Glycerophosphocholine + H+ + Fatty acid  (cytosol)
   Genes: dal:Dalk_2094 or rhg:EXZ61_03770 or gai:IMCC3135_25225

5. Sn-Glycero-3-Phosphocholine Glycerophosphohydrolase, EC 3.1.4.2, 3.1.4.46
   H2O + Glycerophosphocholine → Choline + H+ + Glycerol-3-phosphate  (cytosol)
   Genes: lsh:CAB17_03690 or lsh:CAB17_07265 or dva:DAD186_20950

6. 1.1.1.8-RXN, EC 1.1.1.94
   Glycerol-3-phosphate + NAD ⇌ NADH + H+ + Glycerone-phosphate  (cytosol)
   Genes: lsh:CAB17_07090

7. Glycerol-3-Phosphate Dehydrogenase (Nad(P)+)-(Nadp), EC 1.1.1.94
   NADP + Glycerol-3-phosphate ⇌ NADPH + H+ + Glycerone-phosphate  (cytosol)
   Genes: lsh:CAB17_07090

8. RXN-6841, EC 1.1.5.3, 1.1.99.5
   FAD + Glycerol-3-phosphate ⇌ Glycerone-phosphate + FADH2  (cytosol)
   Genes: lsh:CAB17_14670

9. CDPdiacylglycerol:sn-glycerol-3-phosphate 3-phosphatidyltransferase, EC 2.7.8.5
   Glycerol-3-phosphate + CDP-diacylglycerol ⇌ CMP + H+ + Phosphatidylglycerophosphate  (cytosol)
   Genes: sul:SYO3AOP1_0331 or lsh:CAB17_07170

10. Phosphatidylglycerophosphate phosphohydrolase, EC 3.1.3.27
   Phosphatidylglycerophosphate + H2O ⇌ Phosphatidylglycerol + Phosphate  (cytosol)
   Genes: bme:BMEII1103 or lsh:CAB17_08480

11. cardiolipin synthase, EC 2.7.8.-
   2 Phosphatidylglycerol ⇌ Cardiolipin + Glycerol  (cytosol)
   Genes: xph:XppCFBP6546_13635

12. Cdp-Diacylglycerol:Phosphatidylglycerol 3-Phosphatidyltransferase, EC 2.7.8.-
   CDP-diacylglycerol + Phosphatidylglycerol ⇌ Cardiolipin + CMP + H+  (cytosol)
   Genes: lsh:CAB17_05410

13. CTP:sn-glycerol-3-phosphate cytidylyltransferase, EC 2.7.7.39
   CTP + Glycerol-3-phosphate ⇌ CDPglycerol + PPi  (cytosol)

14. CDP-diacylglycerol:choline O-phosphatidyltransferase, EC 2.7.8.24
   Choline + CDP-diacylglycerol ⇌ CMP + H+ + Lecithin  (cytosol)
   Genes: lsh:CAB17_13105

15. S-Adenosyl-L-Methionine:Phosphatidyl-N-Dimethylethanolamine N-Methyltransferase, EC 2.1.1.71
   Phosphatidyl-N-dimethylethanolamine + S-Adenosyl-L-methionine ⇌ Lecithin + S-Adenosyl-homocysteine + H+  (cytosol)
   Genes: lsh:CAB17_03820

16. S-Adenosyl-L-methionine:phosphatidylethanolamine N-methyltransferase, EC 2.1.1.17
   Phosphatidylethanolamine + S-Adenosyl-L-methionine ⇌ Phosphatidyl-N-methylethanolamine + S-Adenosyl-homocysteine + H+  (cytosol)
   Genes: lsh:CAB17_03820

17. Phosphatidyl-N-Methylethanolamine N-Methyltransferase, EC 2.1.1.71
   S-Adenosyl-L-methionine + Phosphatidyl-N-methylethanolamine ⇌ S-Adenosyl-homocysteine + H+ + Phosphatidyl-N-dimethylethanolamine  (cytosol)
   Genes: lsh:CAB17_03820

18. Glycerophosphodiester phosphodiesterase (Glycerophosphoethanolamine), EC 3.1.4.2, 3.1.4.46
   H2O + Glycerophosphoethanolamine → Aminoethanol + H+ + Glycerol-3-phosphate  (cytosol)
   Genes: lsh:CAB17_03690 or lsh:CAB17_07265 or dva:DAD186_20950

19. Phsophatidyl-L-serine carboxy-lyase, EC 4.1.1.65
   H+ + ps_BS ⇌ CO2 + Phosphatidylethanolamine  (cytosol)
   Genes: lsh:CAB17_03850

20. CTP:phosphatidate cytidyltransferase, EC 2.7.7.41
   CTP + 1,2-diacyl-sn-glycerol 3-phosphate ⇌ PPi + CDP-diacylglycerol  (cytosol)
   Genes: lsh:CAB17_00260

Subsystem: Glycerophospholipid metabolism